A KEGG organism pathway
Organism: Corynebacterium freneyi (Prokaryotes > Bacteria > Actinomycetota > Corynebacterium)
Projected from a reference pathway through KEGG orthologs, so not all of it need apply to this organism.

Reactions:
- 2-Oxo-3-hydroxy-4-phosphobutanoate <=> O-Phospho-4-hydroxy-L-threonine. O-Phospho-4-hydroxy-L-threonine + 2-Oxoglutarate <=> 2-Oxo-3-hydroxy-4-phosphobutanoate + L-Glutamate (R05085, EC 2.6.1.52). Catalysed by phosphoserine aminotransferase: serC (I6L56_06375).
- D-Ribose 5-phosphate + D-Glyceraldehyde 3-phosphate + L-Glutamine => Pyridoxal phosphate. D-Ribose 5-phosphate + D-Glyceraldehyde 3-phosphate + L-Glutamine <=> Pyridoxal phosphate + L-Glutamate + 3 H2O + Orthophosphate (R10089, EC 4.3.3.6). Catalysed by pyridoxal 5'-phosphate synthase pdxS subunit: pdxS (I6L56_02160); pyridoxal 5'-phosphate synthase pdxT subunit: pdxT (I6L56_02175).
- O-Phospho-4-hydroxy-L-threonine => 4-Hydroxy-L-threonine. O-Phospho-4-hydroxy-L-threonine + H2O <=> 4-Hydroxy-L-threonine + Orthophosphate (R05086, EC 4.2.3.1). Catalysed by threonine synthase: thrC (I6L56_04330).

This pathway is Vitamin B6 metabolism - Corynebacterium freneyi.
KEGG pathway cfy00750
Class: Metabolism > Metabolism of cofactors and vitamins

Modules complete in this genome:
- Pyridoxal phosphate biosynthesis, R5P + glyceraldehyde-3P + glutamine => pyridoxal-P (M00916)
